A KEGG organism pathway
Organism: Chryseobacterium gambrini (Prokaryotes > Bacteria > Bacteroidota > Chryseobacterium)
Projected from a reference pathway through KEGG orthologs, so not all of it need apply to this organism.
Only part of this genome's gene assignments is listed here.

Genes
- PFY09_20255: glycoside hydrolase family 2 protein [K01192; EC 3.2.1.25]
- PFY09_01630: glycoside hydrolase family 30 protein [K01201; EC 3.2.1.45]
- PFY09_05265: alpha-L-fucosidase [K01206; EC 3.2.1.51]
- PFY09_20245: N(4)-(beta-N-acetylglucosaminyl)-L-asparaginase [K01444; EC 3.5.1.26]

The pathway described above: Other glycan degradation - Chryseobacterium gambrini
KEGG pathway cgam00511
Class: Metabolism > Glycan biosynthesis and metabolism
